A KEGG organism pathway
Organism: Alosa sapidissima (American shad) (Eukaryotes > Animals > Fishes > other Teleostei)
Genes are placed on KEGG's reference pathway by orthology. The organism may not use every step.

Genes
- ube2r2 (121679533): (RefSeq) ubiquitin-conjugating enzyme E2 R2 [K02207; EC 2.3.2.23]
- 121708975: ubiquitin-conjugating enzyme E2 R2-like [K02207; EC 2.3.2.23]
- uba52 (121678582): ubiquitin-large subunit ribosomal protein L40e [K02927]
- rps27a (121684881): ubiquitin-small subunit ribosomal protein S27Ae [K02977]
- skp1 (121708546): S-phase kinase-associated protein 1 [K03094]
- 121721083: S-phase kinase-associated protein 1 [K03094]
- traf6 (121681339): (RefSeq) TNF receptor-associated factor 6 [K03175; EC 2.3.2.27]
- 121724583: TNF receptor-associated factor 6-like [K03175; EC 2.3.2.27]
- uba7 (121707811): (RefSeq) ubiquitin-like modifier-activating enzyme 1 [K03178; EC 6.2.1.45]
- uba1 (121713244): (RefSeq) ubiquitin-like modifier-activating enzyme 1 isoform X1 [K03178; EC 6.2.1.45]
- cul1b (121688639): cullin 1 [K03347]
- cul1a (121718047): cullin 1 [K03347]
- anapc1 (121685656): anaphase-promoting complex subunit 1 [K03348]
- anapc2 (121680349): anaphase-promoting complex subunit 2 [K03349]
- cdc27 (121705031): anaphase-promoting complex subunit 3 [K03350]
- anapc5 (121715949): anaphase-promoting complex subunit 5 [K03352]
- cdc16 (121698387): anaphase-promoting complex subunit 6 [K03353]
- anapc7 (121715669): anaphase-promoting complex subunit 7 [K03354]
- cdc23 (121724226): anaphase-promoting complex subunit 8 [K03355]
- anapc10 (121689685): anaphase-promoting complex subunit 10 [K03357]
- cdc26 (121681009): anaphase-promoting complex subunit 12 [K03359]
- fbxw11a (121695075): F-box and WD-40 domain protein 1/11 [K03362]
- 121709529: F-box and WD-40 domain protein 1/11 [K03362]
- cdc20 (121705593): cell division cycle 20, cofactor of APC complex [K03363]
- fzr1a (121678345): cell division cycle 20-like protein 1, cofactor of APC complex [K03364]
- fzr1b (121678542): cell division cycle 20-like protein 1, cofactor of APC complex [K03364]
- 121683430: cell division cycle 20-like protein 1, cofactor of APC complex [K03364]
- rbx1 (121706332): (RefSeq) E3 ubiquitin-protein ligase RBX1 [K03868; EC 2.3.2.32]
- cul3b (121684220): cullin 3 [K03869]
- 121715915: cullin 3 [K03869]
- cul2 (121688416): cullin 2 [K03870]
- vhl (121707639): von Hippel-Lindau disease tumor supressor [K03871]
- eloca (121687949): elongin-C [K03872]
- 121700635: elongin-B [K03873]
- elob (121705777): elongin-B [K03873]
- skp2 (121698013): F-box and leucine-rich repeat protein 1 (S-phase kinase-associated protein 2) [K03875]
- map3k1 (121679739): (RefSeq) mitogen-activated protein kinase kinase kinase 1 [K04416; EC 2.7.11.25]
- siah1 (121723278): (RefSeq) LOW QUALITY PROTEIN: E3 ubiquitin-protein ligase Siah1 [K04506; EC 2.3.2.27]
- ube2l3a (121698692): (RefSeq) ubiquitin-conjugating enzyme E2 L3a [K04552; EC 2.3.2.23]
- ube2l3b (121715400): (RefSeq) ubiquitin-conjugating enzyme E2 L3b [K04552; EC 2.3.2.23]
- 121706524: ubiquitin-conjugating enzyme E2 J2-like [K04554; EC 2.3.2.23]
- ube2j2 (121713974): (RefSeq) ubiquitin-conjugating enzyme E2 J2 isoform X1 [K04554; EC 2.3.2.23]
- ube2g2 (121698773): (RefSeq) ubiquitin-conjugating enzyme E2 G2 isoform X1 [K04555; EC 2.3.2.23]
- prkn (121685081): (RefSeq) E3 ubiquitin-protein ligase parkin [K04556; EC 2.3.2.31]
- ube2ka (121694002): (RefSeq) ubiquitin-conjugating enzyme E2Ka (UBC1 homolog, yeast) [K04649; EC 2.3.2.23]
- ube2kb (121715472): (RefSeq) ubiquitin-conjugating enzyme E2Kb (UBC1 homolog, yeast) [K04649; EC 2.3.2.23]
- smurf1 (121705270): (RefSeq) E3 ubiquitin-protein ligase SMURF1 isoform X1 [K04678; EC 2.3.2.26]
- smurf2 (121706192): (RefSeq) E3 ubiquitin-protein ligase SMURF2 [K04678; EC 2.3.2.26]
- 121718176: LOW QUALITY PROTEIN: E3 ubiquitin-protein ligase SMURF2-like [K04678; EC 2.3.2.26]
- socs1a (121706060): suppressor of cytokine signaling 1 [K04694]
- socs3b (121700500): suppressor of cytokine signaling 3 [K04696]
- socs3a (121706009): suppressor of cytokine signaling 3 [K04696]
- pias1a (121681949): E3 SUMO-protein ligase PIAS1 [K04706; EC 2.3.2.-]
- pias1b (121723867): E3 SUMO-protein ligase PIAS1 [K04706; EC 2.3.2.-]
- xiap (121695028): E3 ubiquitin-protein ligase XIAP isoform X1 [K04725; EC 2.3.2.27]
- itcha (121706826): (RefSeq) itchy E3 ubiquitin protein ligase a isoform X1 [K05632; EC 2.3.2.26]
- 121688246: NEDD4-like E3 ubiquitin-protein ligase WWP1 isoform X1 [K05633; EC 2.3.2.26]
- mdm2 (121698183): (RefSeq) E3 ubiquitin-protein ligase Mdm2 isoform X1 [K06643; EC 2.3.2.27]
- ube2c (121706614): (RefSeq) ubiquitin-conjugating enzyme E2 C [K06688; EC 2.3.2.23]
- ube2d2 (121682048): (RefSeq) ubiquitin-conjugating enzyme E2 D2 isoform X1 [K06689; EC 2.3.2.23]
- ube2d3 (121685889): (RefSeq) ubiquitin-conjugating enzyme E2 D3 [K06689; EC 2.3.2.23]
- 121693826: ubiquitin-conjugating enzyme E2 D2-like isoform X1 [K06689; EC 2.3.2.23]
- ube2d1b (121699757): (RefSeq) ubiquitin-conjugating enzyme E2 D1b [K06689; EC 2.3.2.23]
- 121709455: ubiquitin-conjugating enzyme E2 D2 [K06689; EC 2.3.2.23]
- ube2d4 (121714775): (RefSeq) ubiquitin-conjugating enzyme E2 D4 [K06689; EC 2.3.2.23]
- rhobtb2b (121679960): Rho-related BTB domain-containing protein 1/2 [K07868]
- rhobtb1 (121700474): Rho-related BTB domain-containing protein 1/2 [K07868]
- 121714756: Rho-related BTB domain-containing protein 1/2 [K07868]
- rhobtb4 (121715749): Rho-related BTB domain-containing protein 1/2 [K07868]
- 121697493: E3 ubiquitin-protein ligase Midline-1-like [K08285; EC 2.3.2.27]
- mid1 (121700450): (RefSeq) E3 ubiquitin-protein ligase Midline-1 isoform X1 [K08285; EC 2.3.2.27]
- ubc (121679689): ubiquitin B/C [K08770]
- ubb (121708477): ubiquitin B/C [K08770]
- stub1 (121700447): (RefSeq) E3 ubiquitin-protein ligase CHIP [K09561; EC 2.3.2.27]
- fbxo2 (121706944): F-box protein 2 [K10099]
- ddb2 (121723533): DNA damage-binding protein 2 [K10140]
- cop1 (121710141): (RefSeq) E3 ubiquitin-protein ligase COP1 isoform X1 [K10143; EC 2.3.2.27]
- rchy1 (121715403): (RefSeq) RING finger and CHY zinc finger domain-containing protein 1 [K10144; EC 2.3.2.27]
- fbxw7 (121710878): F-box and WD-40 domain protein 7 [K10260]
- fbxw8 (121715853): F-box and WD-40 domain protein 8 [K10264]
- si:rp71-68n21.9 (121700046): kelch-like protein 9/13 [K10447]
- klhl13 (121709752): kelch-like protein 9/13 [K10447]
- keap1a (121713985): kelch-like protein 19 [K10456]
- keap1b (121718186): kelch-like protein 19 [K10456]
- det1 (121724316): de-etiolated-1 [K10571]
- ube2a (121694158): (RefSeq) ubiquitin-conjugating enzyme E2 A [K10573; EC 2.3.2.23]
- 121701985: ubiquitin-conjugating enzyme E2 A-like [K10573; EC 2.3.2.23]
- ube2b (121709460): (RefSeq) ubiquitin-conjugating enzyme E2 B [K10574; EC 2.3.2.23]
- ube2g1b (121680725): (RefSeq) ubiquitin-conjugating enzyme E2G 1b [K10575; EC 2.3.2.23]
- ube2g1a (121708674): (RefSeq) ubiquitin-conjugating enzyme E2 G1a [K10575; EC 2.3.2.23]
- 121715671: ubiquitin-conjugating enzyme E2 G1-like [K10575; EC 2.3.2.23]
- ube2h (121696822): (RefSeq) ubiquitin-conjugating enzyme E2 H [K10576; EC 2.3.2.23]
- 121723458: ubiquitin-conjugating enzyme E2 H [K10576; EC 2.3.2.23]
- ube2ib (121699902): ubiquitin-conjugating enzyme E2 I [K10577]
- 121705850: ubiquitin-conjugating enzyme E2 I [K10577]
- ube2j1 (121711650): (RefSeq) ubiquitin-conjugating enzyme E2 J1 [K10578; EC 2.3.2.23]
- ube2m (121704979): (RefSeq) NEDD8-conjugating enzyme Ubc12 [K10579; EC 2.3.2.34]
- ube2nb (121697550): (RefSeq) ubiquitin-conjugating enzyme E2Nb [K10580; EC 2.3.2.23]
- ube2na (121723561): (RefSeq) ubiquitin-conjugating enzyme E2Na [K10580; EC 2.3.2.23]
- ube2o (121719286): (RefSeq) (E3-independent) E2 ubiquitin-conjugating enzyme UBE2O [K10581; EC 2.3.2.24]
- 121694384: ubiquitin-conjugating enzyme E2 Q2-like isoform X1 [K10582; EC 2.3.2.23]
- ube2ql1 (121695986): (RefSeq) ubiquitin-conjugating enzyme E2Q-like protein 1 [K10582; EC 2.3.2.23]
- 121723832: ubiquitin-conjugating enzyme E2 Q2-like isoform X1 [K10582; EC 2.3.2.23]
- ube2s (121721181): (RefSeq) ubiquitin-conjugating enzyme E2 S [K10583; EC 2.3.2.23]
- ube2z (121705496): (RefSeq) ubiquitin-conjugating enzyme E2 Z [K10585; EC 2.3.2.23]
- birc6 (121685719): (RefSeq) baculoviral IAP repeat-containing protein 6 isoform X1 [K10586; EC 2.3.2.23]
- ube3a (121678281): (RefSeq) ubiquitin-protein ligase E3A [K10587; EC 2.3.2.26]
- 121698116: ubiquitin-protein ligase E3A-like isoform X1 [K10587; EC 2.3.2.26]
- ube3b (121715508): (RefSeq) ubiquitin-protein ligase E3B [K10588; EC 2.3.2.26]
- ube3c (121688257): (RefSeq) ubiquitin-protein ligase E3C [K10589; EC 2.3.2.26]
- trip12 (121684572): (RefSeq) E3 ubiquitin-protein ligase TRIP12 [K10590; EC 2.3.2.26]
- nedd4a (121681548): (RefSeq) E3 ubiquitin-protein ligase NEDD4a isoform X1 [K10591; EC 2.3.2.26]
- huwe1 (121712769): (RefSeq) E3 ubiquitin-protein ligase HUWE1 isoform X1 [K10592; EC 2.3.2.26]
- ubr5 (121721127): (RefSeq) E3 ubiquitin-protein ligase UBR5 isoform X1 [K10593; EC 2.3.2.26]
- 121680306: probable E3 ubiquitin-protein ligase HERC1 isoform X1 [K10594; EC 2.3.2.26]
- herc2 (121677993): (RefSeq) LOW QUALITY PROTEIN: E3 ubiquitin-protein ligase HERC2 [K10595; EC 2.3.2.26]
- ube4a (121688859): (RefSeq) ubiquitin conjugation factor E4 A [K10596; EC 2.3.2.27]
- ube4b (121712924): (RefSeq) ubiquitin conjugation factor E4 B isoform X1 [K10597; EC 2.3.2.27]
- ppil2 (121714811): (RefSeq) RING-type E3 ubiquitin-protein ligase PPIL2 [K10598; EC 5.2.1.8]
- prpf19 (121682228): (RefSeq) pre-mRNA-processing factor 19 [K10599; EC 2.3.2.27]
- ubox5 (121715503): (RefSeq) RING finger protein 37 isoform X1 [K10600; EC 2.3.2.27]
- syvn1 (121695083): (RefSeq) E3 ubiquitin-protein ligase synoviolin isoform X1 [K10601; EC 2.3.2.27]
- mgrn1a (121699919): (RefSeq) probable E3 ubiquitin-protein ligase MGRN1 isoform X1 [K10604; EC 2.3.2.27]
- mgrn1b (121704541): (RefSeq) E3 ubiquitin-protein ligase MGRN1b isoform X1 [K10604; EC 2.3.2.27]
- fancl (121685158): (RefSeq) E3 ubiquitin-protein ligase FANCL [K10606; EC 2.3.2.27]
- trim32 (121679670): (RefSeq) E3 ubiquitin-protein ligase TRIM32 [K10607; EC 2.3.2.27]
- trim37 (121708779): (RefSeq) E3 ubiquitin-protein ligase TRIM37 [K10608; EC 2.3.2.27]
- cul4b (121694657): cullin 4 [K10609]
- ddb1 (121682493): DNA damage-binding protein 1 [K10610]
- cul5a (121683917): cullin 5 [K10612]
- herc3 (121710392): (RefSeq) probable E3 ubiquitin-protein ligase HERC3 isoform X1 [K10614; EC 2.3.2.26]
- 121710502: probable E3 ubiquitin-protein ligase HERC3 [K10614; EC 2.3.2.26]
- herc4 (121685181): (RefSeq) probable E3 ubiquitin-protein ligase HERC4 isoform X1 [K10615; EC 2.3.2.26]
- sae1 (121684499): (RefSeq) SUMO-activating enzyme subunit 1 [K10684; EC 6.2.1.45]
- uba2 (121724556): (RefSeq) SUMO-activating enzyme subunit 2 isoform X1 [K10685; EC 6.2.1.45]
- uba3 (121706704): (RefSeq) NEDD8-activating enzyme E1 catalytic subunit isoform X1 [K10686; EC 6.2.1.64]
- 121714217: NEDD8-activating enzyme E1 catalytic subunit-like isoform X1 [K10686; EC 6.2.1.64]
- ube2f (121698745): (RefSeq) NEDD8-conjugating enzyme UBE2F isoform X1 [K10687; EC 2.3.2.34]
- ube2wb (121687947): (RefSeq) probable ubiquitin-conjugating enzyme E2 W-B isoform X1 [K10688; EC 2.3.2.23, 2.3.2.25]
- uba6 (121717967): (RefSeq) ubiquitin-like modifier-activating enzyme 6 [K10699; EC 6.2.1.45]
- anapc13 (121708718): anaphase-promoting complex subunit 13 [K12456]
- nedd4l (121679612): (RefSeq) E3 ubiquitin-protein ligase NEDD4-like isoform X1 [K13305; EC 2.3.2.26]
- birc2 (121708415): baculoviral IAP repeat-containing protein 2/3 [K16060]
- birc7 (121713653): baculoviral IAP repeat-containing protein 7/8 [K16061]
- pias2 (121714919): E3 SUMO-protein ligase PIAS2 [K16063; EC 2.3.2.-]
- pias4a (121678028): (RefSeq) E3 SUMO-protein ligase PIAS4-A [K16065; EC 2.3.2.27]
- pias4b (121716474): (RefSeq) E3 SUMO-protein ligase PIAS4b isoform X1 [K16065; EC 2.3.2.27]
- 121696067: ubiquitin-conjugating enzyme E2 E2-like [K20217; EC 2.3.2.23]
- ube2e1 (121696069): (RefSeq) ubiquitin-conjugating enzyme E2 E1 [K20217; EC 2.3.2.23]
- ube2e3 (121701833): (RefSeq) ubiquitin-conjugating enzyme E2 E3 [K20217; EC 2.3.2.23]
- 121720914: ubiquitin-conjugating enzyme E2 E2 isoform X1 [K20217; EC 2.3.2.23]
- 121720917: ubiquitin-conjugating enzyme E2 E1 [K20217; EC 2.3.2.23]
- cblb (121708683): (RefSeq) E3 ubiquitin-protein ligase CBL-B isoform X1 [K22517; EC 2.3.2.27]
- cblc (121720189): (RefSeq) E3 ubiquitin-protein ligase CBL-C isoform X1 [K22518; EC 2.3.2.27]
- anapc15 (121683355): anaphase-promoting complex subunit 15 [K25228]
- anapc16 (121699904): anaphase-promoting complex subunit 16 [K25229]

The pathway described above: Ubiquitin mediated proteolysis - Alosa sapidissima (American shad)
KEGG pathway asad04120
Class: Genetic Information Processing > Folding, sorting and degradation
